# Nonribosomal peptide structures - Filifactor alocis
KEGG pathway faa01054
Organism: Filifactor alocis (Prokaryotes > Bacteria > Clostridia > Filifactor)
Genes are placed on KEGG's reference pathway by orthology. The organism may not use every step.
Only part of this genome's gene assignments is listed here.
Class: Metabolism > Metabolism of terpenoids and polyketides

Genes:
* HMPREF0389_01587: aspartate racemase [K01779; EC 5.1.1.13]
